Vitamin B12 metabolism in Escherichia coli IMT2125
Subsystem of AGORA2 Escherichia coli IMT2125, a genome-scale metabolic model of Escherichia coli IMT2125, version 2.01. It holds 20 reactions and 11 genes.

- adenosyl-cobyric acid + 1-Aminopropan-2-ol + ATP => Adenosyl cobinamide + ADP + proton + hydrogenphosphate in the cytosol. adenosylcobinamide-phosphate synthase (EC 6.3.1.10), encoded by 562.1188.1205.peg.
- Adenosyl cobinamide + ATP => Adenosyl cobinamide phosphate + ADP + proton in the cytosol. Adenosyl cobinamide kinase (EC 2.7.1.156), encoded by BN17_RS11995.
- Adenosyl cobinamide phosphate + GTP + proton => Adenosine-GDP-cobinamide + Diphosphate in the cytosol. Adenosyl cobinamide phosphate guanyltransferase (EC 2.7.1.156), encoded by 562.1188.2080_35.peg.
- Adenosine-GDP-cobinamide + N1-(alpha-D-ribosyl)-5,6-dimethylbenzimidazole => Adenosylcobalamin + GMP + proton in the cytosol. Adenosylcobalamin 5-phosphate synthase (EC 3.1.3.73), encoded by 562.1188.2079_37.peg.
- ATP + Cob(I)alamin + proton <=> Adenosylcobalamin + triphosphate(5-) in the cytosol. cob(I)alamin adenosyltransferase (EC 2.5.1.17), no gene assigned.
- ATP + Cobinamide + proton <=> Adenosyl cobinamide + triphosphate(5-) in the cytosol. Cobinamide adenyltransferase (EC 2.5.1.17), encoded by BN17_RS15180.
- Adenosyl cobinamide + GTP => Adenosyl cobinamide phosphate + GDP + proton in the cytosol. Adenosyl cobinamide kinase (GTP) (EC 2.7.1.156), encoded by BN17_RS11995.
- adenosyl-cobyric acid + D-1-Aminopropan-2-ol O-phosphate + ATP => Adenosyl cobinamide phosphate + ADP + proton + hydrogenphosphate in the cytosol. adenosylcobinamide-phosphate synthase (EC 6.3.1.10), encoded by 562.1188.1205.peg.
- S-Adenosyl-L-methionine + cobalt-precorrin 4 => S-Adenosyl-L-homocysteine + cobalt-precorrin 5 + proton in the cytosol. precorrin-4 C11-methyltransferase (EC 2.1.1.133), no gene assigned.
- S-Adenosyl-L-methionine + Precorrin 1 <=> S-Adenosyl-L-homocysteine + dihydrosirohydrochlorin in the cytosol. S adenosyl L methionine precorrin 1 C methyltransferase, encoded by BN17_RS05095.
- S-Adenosyl-L-methionine + Uroporphyrinogen III <=> S-Adenosyl-L-homocysteine + proton + Precorrin 1 in the cytosol. S adenosyl L methionine uroporphyrinogen III C methyltransferase, encoded by BN17_RS05095.
- dihydrosirohydrochlorin + Nicotinamide adenine dinucleotide => proton + Nicotinamide adenine dinucleotide - reduced + sirohydrochlorin in the cytosol. sirohydrochlorin dehydrogenase (NAD) (EC 1.3.1.76, 2.1.1.107), encoded by 562.1188.3595_1.peg or 562.1188.3595_1.peg.
- Fe2+ + sirohydrochlorin => 3 proton + Siroheme in the cytosol. sirohydrochlorin ferrochelatase (EC 2.1.1.107, 1.3.1.76, 4.99.1.4), encoded by BN17_RS05095.
- S-Adenosyl-L-methionine + cobalt-precorrin 5 + Water => Acetaldehyde + S-Adenosyl-L-homocysteine + cobalt-precorrin 6 + proton in the cytosol. precorrin-5 C1-methyltransferase (EC 2.1.1.-), no gene assigned.
- 2 S-Adenosyl-L-methionine + Coproporphyrinogen III => 2 Carbon dioxide + 2 5-Deoxyadenosine + 2 L-methionine + Protoporphyrinogen IX in the cytosol. Oxygen Independent coproporphyrinogen-III oxidase (EC 1.3.99.22), encoded by BN17_RS02755.
- 3 Fumarate + Protoporphyrinogen IX => Protoporphyrin + 3 Succinate in the cytosol. protoporphyrinogen oxidase (anaerobic) (EC 1.3.3.4), encoded by BN17_RS02815.
- 2 Cob(II)yrinate a,c diamide + Nicotinamide adenine dinucleotide - reduced => 2 Cob(I)yrinate a,c diamide + proton + Nicotinamide adenine dinucleotide in the cytosol. cob(II)yrinic acid a,c-diamide reductase (EC 1.16.8.1), no gene assigned.
- ATP + Cob(I)yrinate a,c diamide + proton => Adenosyl cobyrinate diamide + triphosphate(5-) in the cytosol. cob(I)yrinic acid a,c-diamide adenosyltransferase (EC 2.5.1.17), encoded by 562.1188.1354_29.peg.
- ATP + L-threonine => ADP + proton + L-Threonine O-3-phosphate in the cytosol. L threonine kinase (EC 2.7.1.177), no gene assigned.
- N1-(5-Phospho-alpha-D-ribosyl)-5,6-dimethylbenzimidazole + Water => hydrogenphosphate + N1-(alpha-D-ribosyl)-5,6-dimethylbenzimidazole in the cytosol. alpha-ribazole 5-phosphate phosphatase (EC 3.1.3.-), encoded by BN17_RS18395.

Genes: 562.1188.2080_35.peg, 562.1188.1205.peg, BN17_RS11995, 562.1188.2079_37.peg, BN17_RS15180, BN17_RS02755, 562.1188.1354_29.peg, BN17_RS05095, BN17_RS02815, BN17_RS18395, 562.1188.3595_1.peg